Lipoprotein biosynthesis (signal peptide cleavage) in Dyella marensis

Class: Protein modification. Proteins placed by automatic annotation (unreviewed entries).

Other members. Genes: lspA (SAMN02799615_01559, A0A1I2CP43)
